Organism: Rattus norvegicus (translated from human by orthology)
Evidence: text mining, prediction, high-throughput screens or automatic expansion of pathway diagrams; not curated as such by hand

Text-mined or predicted regulation:
1. E2f4 regulates transcription of [this gene product] [HTRIdb, PAZAR, DoRothEA confidence D; PMID 17531812]
2. Transcription factors without a cited paper, each regulates transcription of [this gene product]: A6JMJ5, Hnf4g, Irf3, Jun, Jund, Maff, Myc, Nr3c1, Nrif1, Sin3a, Srebf1, Srebf2, Tfap2c [ENCODE-proximal]; Foxa1, Gata2, Hnf4a, Mitf [PAZAR, DoRothEA confidence D]

Target: A6K746
Identifier: A6K746